Organism: Lotus japonicus
Source: MapMan bin assignment (MapMan store resource 543)

Genes assigned to this bin (2):
- lotjagi2g1v0356500
- lotjagi4g1v0218400

MapMan bin: Protein biosynthesis > ribosome biogenesis > large ribosomal subunit (LSU) > LSU processome > pre-60S ribosomal subunit nuclear assembly > regulatory GTPase (NOG1)
Identifier: 17.1.2.2.1.14
Parent bin: Protein biosynthesis > ribosome biogenesis > large ribosomal subunit (LSU) > LSU processome > pre-60S ribosomal subunit nuclear assembly
